Organism: Lupinus albus
Source: MapMan bin assignment (PLAZA 5.0)

Genes assigned to this bin (2):
- Lalb_Chr10g0098731
- Lalb_Chr04g0255711

MapMan bin: Chromatin organisation > post-translational histone modification > histone acetylation > NuA4 histone acetyltransferase complex > TINTIN module > component EAF7
Identifier: 12.3.1.1.3.1
Parent bin: Chromatin organisation > post-translational histone modification > histone acetylation > NuA4 histone acetyltransferase complex > TINTIN module
